Glutathione metabolism in Azospirillum lipoferum

Class: Sulfur metabolism. Proteins placed by automatic annotation (unreviewed entries).

Member: glutathione gamma-glutamate hydrolase (EC 3.4.19.13); gamma-glutamyltransferase (EC 2.3.2.2). Genes: ggt (FZ942_25375, A0A5A9GFU5), ggt (FZ942_10590, A0A5A9GS05)
  glutathione + H2O = L-cysteinylglycine + L-glutamate [RHEA:28807]
  an S-substituted glutathione + H2O = an S-substituted L-cysteinylglycine + L-glutamate [RHEA:59468]
  an N-terminal (5-L-glutamyl)-[peptide] + an alpha-amino acid = 5-L-glutamyl amino acid + an N-terminal L-alpha-aminoacyl-[peptide] [RHEA:23904]
